Exchange and demand reactions in Desulfurella amilsii TR1
Subsystem of EMBL GEMs Desulfurella amilsii TR1, a genome-scale metabolic model of Desulfurella amilsii TR1. It holds 101 reactions.

Boundary reactions, extracellular space, both ways: H2O; H+; 2-Phosphoglycolate; D-Glycerate 2-phosphate; L-Leucine; 3 Hydroxyphenylacetic acid; 4-Aminobenzoate; 4-Hydroxybenzaldehyde; L-Alanine; Chloride; Acetaldehyde; Choline; Phosphate; R Acetoin; Adenosine; Ammonium; D-Alanyl-D-alanine; L-Asparagine; D-Alanine; L-Glutamine; L-Threonine; Cys-Gly; Fe3+; L-Aspartate; Potassium; L-Proline; Benzaldehyde; Benzoate; Calcium; Citrate; Magnesium; Mn2+; Co2+; Zinc; Succinate; Formate; CO2; Cu2+; O2; L-Glutamate; Decanoate (n-C10:0); 2-Dehydro-3-deoxy-D-gluconate; Phosphoethanolamine KDO(2)-lipid (A); D-Galacturonate; Ethanolamine; H2; Fe2+; Enterochelin; Fe-enterobactin; D-Fructose; D-Glucose 1-phosphate; Sn-Glycero-3-phosphoethanolamine; Galactitol; D-Glucarate; Glycine betaine; (R)-Glycerate; Glycolate; 4-Amino-4-deoxy-L-arabinose modified core oligosaccharide lipid A (G. metallireducens, variant 1); 4-Amino-4-deoxy-L-arabinose modified core oligosaccharide lipid A (G. metallireducens, variant 2); Hydrogen sulfide; Protoheme; 4-Hydroxyphenylacetate; Hexanoate (n-C6:0); L-Isoleucine; KDO(2)-lipid IV(A); KDO(2)-lipid (A); D-Malate; Two linked disacharide pentapeptide murein units (uncrosslinked, middle of chain); Two disacharide linked murein units, pentapeptide crosslinked tetrapeptide (A2pm->D-ala) (middle of chain); Three disacharide linked murein units (pentapeptide crosslinked tetrapeptide (A2pm->D-ala) tetrapeptide corsslinked tetrapeptide (A2pm->D-ala)) (middle of chain); Two disacharide linked murein units, tetrapeptide corsslinked tetrapeptide (A2pm->D-ala) (middle of chain); Three disacharide linked murein units (tetrapeptide crosslinked tetrapeptide (A2pm->D-ala) & tetrapeptide corsslinked tetrapeptide (A2pm->D-ala)) (middle of chain); Two linked disacharide pentapeptide and tetrapeptide murein units (uncrosslinked, middle of chain); Two linked disacharide tetrapeptide murein units (uncrosslinked, middle of chain); Two linked disacharide tetrapeptide and tripeptide murein units (uncrosslinked, middle of chain); Two linked disacharide pentapeptide and tripeptide murein units (uncrosslinked, middle of chain); Molybdate; Undecaprenyl diphosphate; Nitrite; Nitrate; Undecaprenyl diphosphate galactose-rhamnose-mannose-abequose-acetyl; Octanoate (n-C8:0); Phenylacetic acid; O-Phospho-L-serine; Putrescine; Sulfate; L-Valine; Spermidine; Urea; Sulfur; L-tartrate; Thiamin; Toluene; Undecaprenyl phosphate; Xanthine.
Boundary reactions, cytosol, leaves the system: 2-Octaprenyl-6-hydroxyphenol; 4-Hydroxy-benzyl alcohol; 5'-deoxyribose; Bis-molybdopterin guanine dinucleotide; Lipoate (protein bound); Siroheme.